L-valine biosynthesis in Flagellimonas lutimaris

Class: Amino-acid biosynthesis. Proteins placed by automatic annotation (unreviewed entries).

Sub-pathway: L-valine from pyruvate
Step 1 of 4: acetolactate synthase (EC 2.2.1.6). Genes: ilvN (D2V08_11490, A0A3A1N5X1), ilvB (D2V08_11480, A0A3A1N8R2)
  2 pyruvate + H(+) = (2S)-2-acetolactate + CO2 [RHEA:25249]
Step 2 of 4: ketol-acid reductoisomerase (NADP(+)) (EC 1.1.1.86); ketol-acid reductoisomerase [NAD(P)(+)] (EC 1.1.1.383). Genes: ilvC (D2V08_11495, A0A3A1N8L2)
  (2R)-2,3-dihydroxy-3-methylbutanoate + NADP(+) = (2S)-2-acetolactate + NADPH + H(+) [RHEA:22068]
  (2R,3R)-2,3-dihydroxy-3-methylpentanoate + NADP(+) = (S)-2-ethyl-2-hydroxy-3-oxobutanoate + NADPH + H(+) [RHEA:13493]
Step 3 of 4: dihydroxy-acid dehydratase (EC 4.2.1.9). Genes: ilvD (D2V08_11475, A0A3A1NC49)
  (2R,3R)-2,3-dihydroxy-3-methylpentanoate = (S)-3-methyl-2-oxopentanoate + H2O [RHEA:27694]
  (2R)-2,3-dihydroxy-3-methylbutanoate = 3-methyl-2-oxobutanoate + H2O [RHEA:24809]
Step 4 of 4: branched-chain-amino-acid transaminase (EC 2.6.1.42). Genes: D2V08_13150 (A0A3A1N712)
  L-leucine + 2-oxoglutarate = 4-methyl-2-oxopentanoate + L-glutamate [RHEA:18321]
  L-valine + 2-oxoglutarate = 3-methyl-2-oxobutanoate + L-glutamate [RHEA:24813]
  L-isoleucine + 2-oxoglutarate = (S)-3-methyl-2-oxopentanoate + L-glutamate [RHEA:24801]
